L-serine biosynthesis in Fusarium nygamai

Class: Amino-acid biosynthesis. Proteins placed by automatic annotation (unreviewed entries).

Sub-pathway: L-serine from 3-phospho-D-glycerate
Step 1 of 3: phosphoglycerate dehydrogenase (EC 1.1.1.95). Genes: FNYG_00691 (A0A2K0WTL2)
  (2R)-3-phosphoglycerate + NAD(+) = 3-phosphooxypyruvate + NADH + H(+) [RHEA:12641]
Step 1 of 3: phosphoglycerate dehydrogenase (EC 1.1.1.95); 2-oxoglutarate reductase (EC 1.1.1.399). Genes: FNYG_14406 (A0A2K0USY1)
  (2R)-3-phosphoglycerate + NAD(+) = 3-phosphooxypyruvate + NADH + H(+) [RHEA:12641]
  (R)-2-hydroxyglutarate + NAD(+) = 2-oxoglutarate + NADH + H(+) [RHEA:49612]
Step 2 of 3: phosphoserine transaminase (EC 2.6.1.52). Genes: FNYG_02187 (A0A2K0WQL2)
  O-phospho-L-serine + 2-oxoglutarate = 3-phosphooxypyruvate + L-glutamate [RHEA:14329]
  4-(phosphooxy)-L-threonine + 2-oxoglutarate = (R)-3-hydroxy-2-oxo-4-phosphooxybutanoate + L-glutamate [RHEA:16573]

Not placed at a step:
Other members. Genes: FNYG_14516 (A0A2K0USL4)
